Lipoic acid metabolism - Adhaeretor mobilis
KEGG pathway amob00785
Organism: Adhaeretor mobilis (Prokaryotes > Bacteria > Planctomycetota > Adhaeretor)
Projected from a reference pathway through KEGG orthologs, so not all of it need apply to this organism.
Class: Metabolism > Metabolism of cofactors and vitamins

## Pyruvate oxidation, pyruvate => acetyl-CoA (module M00307, complete in this genome)
1. Pyruvate + Thiamin diphosphate => 2-(alpha-Hydroxyethyl)thiamine diphosphate. Pyruvate + Thiamin diphosphate <=> 2-(alpha-Hydroxyethyl)thiamine diphosphate + CO2 (R00014, EC 1.2.4.1). Catalysed by pyruvate dehydrogenase E1 component: aceE (HG15A2_47340).
2. 2-(alpha-Hydroxyethyl)thiamine diphosphate + Enzyme N6-(lipoyl)lysine <=> [Dihydrolipoyllysine-residue acetyltransferase] S-acetyldihydrolipoyllysine + Thiamin diphosphate (R03270, EC 1.2.4.1). Catalysed by pyruvate dehydrogenase E1 component: aceE.
3. [Dihydrolipoyllysine-residue acetyltransferase] S-acetyldihydrolipoyllysine => Acetyl-CoA + Enzyme N6-(dihydrolipoyl)lysine. Acetyl-CoA + Enzyme N6-(dihydrolipoyl)lysine <=> CoA + [Dihydrolipoyllysine-residue acetyltransferase] S-acetyldihydrolipoyllysine (R02569, EC 2.3.1.12). Catalysed by pyruvate dehydrogenase E2 component (dihydrolipoyllysine-residue acetyltransferase): pdhC (HG15A2_47360).
  Alternative to steps 1-3: Pyruvate => Acetyl-CoA. Pyruvate + CoA + NAD+ <=> Acetyl-CoA + CO2 + NADH + H+ (R00209, EC 1.2.1.104). Catalysed by pyruvate dehydrogenase E1 component: aceE; dihydrolipoyl dehydrogenase: lpdA (HG15A2_47320); pyruvate dehydrogenase E2 component (dihydrolipoyllysine-residue acetyltransferase): pdhC.
4. Enzyme N6-(dihydrolipoyl)lysine <=> Enzyme N6-(lipoyl)lysine. Enzyme N6-(dihydrolipoyl)lysine + NAD+ <=> Enzyme N6-(lipoyl)lysine + NADH + H+ (R07618, EC 1.8.1.4). Catalysed by dihydrolipoyl dehydrogenase: lpdA.

## Glycine cleavage system (module M00621, complete in this genome)
1. Glycine + Lipoylprotein <=> [Protein]-S8-aminomethyldihydrolipoyllysine + CO2 (R03425, EC 1.4.4.2). Catalysed by glycine cleavage system P protein (glycine dehydrogenase) subunit 1: gcvPA_1 (HG15A2_45530), gcvPA_2 (HG15A2_45550); glycine cleavage system P protein (glycine dehydrogenase) subunit 2: gcvPB (HG15A2_45580).
2. [Protein]-S8-aminomethyldihydrolipoyllysine + Tetrahydrofolate <=> Dihydrolipoylprotein + 5,10-Methylenetetrahydrofolate + Ammonia (R04125, EC 2.1.2.10). Catalysed by glycine cleavage system T protein (aminomethyltransferase): gcvT_2 (HG15A2_45510).
3. Dihydrolipoylprotein <=> Lipoylprotein. Dihydrolipoylprotein + NAD+ <=> Lipoylprotein + NADH + H+ (R03815, EC 1.8.1.4). Catalysed by dihydrolipoyl dehydrogenase: lpdA.
4. From the substrate of step 2: Glycine + Tetrahydrofolate => Ammonia + 5,10-Methylenetetrahydrofolate. Glycine + Tetrahydrofolate + NAD+ <=> 5,10-Methylenetetrahydrofolate + Ammonia + CO2 + NADH + H+ (R01221, EC 1.4.1.27). Catalysed by glycine cleavage system P protein (glycine dehydrogenase) subunit 1: gcvPA_1, gcvPA_2; glycine cleavage system P protein (glycine dehydrogenase) subunit 2: gcvPB; dihydrolipoyl dehydrogenase: lpdA; glycine cleavage system T protein (aminomethyltransferase): gcvT_2; glycine cleavage system H protein: gcvH_1 (HG15A2_38150), gcvH_2 (HG15A2_45520).

## Lipoic acid biosynthesis, plants and bacteria, octanoyl-ACP => dihydrolipoyl-E2/H (module M00881, partly present)
1. Octanoyl-[acp] => [Lipoyl-carrier protein E2]-N6-octanoyl-L-lysine. Reaction R12427. No gene is listed for this step.
2. [Lipoyl-carrier protein E2]-N6-octanoyl-L-lysine => Enzyme N6-(dihydrolipoyl)lysine. [Lipoyl-carrier protein E2]-N6-octanoyl-L-lysine + [Fe-S] cluster scaffold protein carrying a [4Fe-4S]2+ cluster + 2 S-Adenosyl-L-methionine + 2 Reduced [2Fe-2S] ferredoxin + 8 H+ <=> Enzyme N6-(dihydrolipoyl)lysine + [Fe-S] cluster scaffold protein + 2 Hydrogen sulfide + 4 Fe2+ + 2 L-Methionine + 2 5'-Deoxyadenosine + 2 Oxidized [2Fe-2S] ferredoxin (R12423, EC 2.8.1.8). Catalysed by lipoyl synthase: lipA (HG15A2_26970).
3. From the substrate of step 1: Octanoyl-[acp] => [Glycine cleavage system H]-N6-octanoyl-L-lysine. Octanoyl-[acp] + Glycine cleavage system H <=> [Glycine cleavage system H]-N6-octanoyl-L-lysine + Acyl-carrier protein (R12428, EC 2.3.1.181). Catalysed by lipoyl(octanoyl) transferase: lipM (HG15A2_45590).
4. [Glycine cleavage system H]-N6-octanoyl-L-lysine => Dihydrolipoylprotein. [Glycine cleavage system H]-N6-octanoyl-L-lysine + [Fe-S] cluster scaffold protein carrying a [4Fe-4S]2+ cluster + 2 S-Adenosyl-L-methionine + 2 Reduced [2Fe-2S] ferredoxin + 8 H+ <=> Dihydrolipoylprotein + [Fe-S] cluster scaffold protein + 2 Hydrogen sulfide + 4 Fe2+ + 2 L-Methionine + 2 5'-Deoxyadenosine + 2 Oxidized [2Fe-2S] ferredoxin (R12424, EC 2.8.1.8). Catalysed by lipoyl synthase: lipA.

## Further reactions
  (R)-Lipoate => Lipoyl-AMP. ATP + (R)-Lipoate <=> Diphosphate + Lipoyl-AMP (R07770, EC 6.3.1.20). Catalysed by lipoate---protein ligase: lplA (HG15A2_46400).
  Octanoic acid => [Lipoyl-carrier protein E2]-N6-octanoyl-L-lysine. ATP + Octanoic acid + Lipoyl-carrier protein E2 <=> [Lipoyl-carrier protein E2]-N6-octanoyl-L-lysine + AMP + Diphosphate (R12429, EC 6.3.1.20). Catalysed by lipoate---protein ligase: lplA.
  (R)-Lipoate => Lipoylprotein. ATP + (R)-Lipoate + Glycine cleavage system H <=> Lipoylprotein + AMP + Diphosphate (R12433, EC 6.3.1.20). Catalysed by lipoate---protein ligase: lplA.
  Dihydrolipoate => Dihydrolipoyl-AMP. ATP + Dihydrolipoate <=> Dihydrolipoyl-AMP + Diphosphate (R12434). Catalysed by lipoate---protein ligase: lplA.
  (R)-Lipoate => Enzyme N6-(lipoyl)lysine. ATP + (R)-Lipoate + Lipoyl-carrier protein E2 <=> Enzyme N6-(lipoyl)lysine + AMP + Diphosphate (R12449, EC 6.3.1.20). Catalysed by lipoate---protein ligase: lplA.

## Modules complete in this genome
  Glycine cleavage system (M00621)
  Pyruvate oxidation, pyruvate => acetyl-CoA (M00307)
